Organism: Physcomitrium patens
Source: MapMan bin assignment (MapMan 3, cosmoss V1.6)

Genes assigned to this bin (1):
- Pp1s34_241V6.1

MapMan bin: redox > ascorbate and glutathione > ascorbate > L-Galactono-1,4-lactone dehydrogenase
Identifier: 21.2.1.5
Parent bin: redox > ascorbate and glutathione > ascorbate
